# Streptococcus dysgalactiae subsp. equisimilis MGCS35633

Carbohydrate-active enzymes of this genome, by CAZy family (locus or protein name [GenBank protein]).
Taxonomy ID: 119602
Lineage: cellular organisms; Bacteria; Bacillati; Bacillota; Bacilli; Lactobacillales; Streptococcaceae; Streptococcus; Streptococcus dysgalactiae group; Streptococcus dysgalactiae
Glycoside Hydrolases (GH) in 31 proteins; GlycosylTransferases (GT) in 16 proteins; Polysaccharide Lyases (PL) in 2 proteins; Carbohydrate Esterases (CE) in 2 proteins; Carbohydrate-Binding Modules (CBM) in 8 proteins

GH1
  ABU999_03155 [XHX44701.1]
  ABU999_06635 [XHX43457.1]
  ABU999_07945 [XHX43709.1]
GH2
  ABU999_07025 (UidA) [XHX43530.1]
  ABU999_07895 [XHX43699.1]
GH3
  ABU999_06990 [XHX43523.1]
GH13
  ABU999_01310 (DexB) [XHX44374.1]
  ABU999_10050 (TreC) [XHX44090.1]
  ABU999_02975 [XHX44668.1]
  ABU999_09105 [XHX43916.1]
GH23
  ABU999_04980 [XHX45047.1]
GH25
  ABU999_03325 [XHX44735.1]
GH32
  ABU999_08970 [XHX43889.1]
GH35
  ABU999_03625 [XHX44790.1]
GH38
  ABU999_07965 [XHX43713.1]
GH73
  ABU999_08930 [XHX43881.1]
  ABU999_08765 [XHX43852.1]
  ABU999_04295 [XHX44919.1]
  ABU999_04290 [XHX44918.1]
GH77
  ABU999_06495 (MalQ) [XHX43432.1]
GH84
  ABU999_07950 [XHX43710.1]
GH88
  ABU999_03475 [XHX44762.1]
GH92
  ABU999_07935 [XHX43707.1]
GH125
  ABU999_07960 [XHX43712.1]
GHnc
  ABU999_05075 [XHX45065.1]
  ABU999_10445 [XHX44161.1]
  ABU999_01575 [XHX44424.1]
GT2
  ABU999_03990 [XHX44858.1]
  ABU999_04005 [XHX44861.1]
  ABU999_04015 [XHX44863.1]
  ABU999_02945 [XHX44663.1]
GT4
  ABU999_03985 (Cps2T) [XHX44857.1]
  ABU999_04030 [XHX44866.1]
  ABU999_02980 [XHX44669.1]
  ABU999_02985 [XHX44670.1]
GT5
  ABU999_03830 (GlgA) [XHX44828.1]
GT28
  ABU999_07540 [XHX43633.1]
GT35
  ABU999_06490 (GlgP) [XHX43431.1]
GT51
  ABU999_09900 (Pbp2A) [XHX44063.1]
  ABU999_00765 (Pbp1B) [XHX44276.1]
  ABU999_08245 (Pbp1A) [XHX43754.1]
GT119
  ABU999_03710 [XHX44805.1]
  ABU999_03360 [XHX44742.1]
PL12
  ABU999_03455 [XHX44758.1]
CE4
  ABU999_07095 [XHX43544.1]
CE9
  ABU999_08415 (NagA) [XHX43787.1]
CBM34+GH13
  ABU999_06545 [XHX43442.1]
CBM41+CBM41+CBM48+GH13
  ABU999_01315 [XHX44375.1]
CBM41+CBM48+GH13
  ABU999_03810 (PulA) [XHX45152.1]
CBM48+GH13
  ABU999_03815 (GlgB) [XHX44825.1]
CBM50
  ABU999_02715 [XHX44626.1]
CBM70+PL8
  ABU999_03505 [XHX44768.1]